A KEGG organism pathway
Organism: Pseudomonas xantholysinigenes (Prokaryotes > Bacteria > other Gammaproteobacteria > Pseudomonas)
Projected from a reference pathway through KEGG orthologs, so not all of it need apply to this organism.
Only part of this genome's gene assignments is listed here.

Genes:
* ligA (HU772_016715): NAD-dependent DNA ligase LigA [K01972; EC 6.5.1.2]
* ligB (HU772_022690): NAD-dependent DNA ligase LigB [K01972; EC 6.5.1.2]
* polA (HU772_000430): DNA polymerase I [K02335; EC 2.7.7.7]
* uvrD (HU772_024680): DNA helicase II [K03657; EC 5.6.2.4]
* uvrA (HU772_002615): excinuclease ABC subunit A [K03701]
* uvrB (HU772_007620): excinuclease ABC subunit B [K03702]
* uvrC (HU772_009445): excinuclease ABC subunit C [K03703]
* mfd (HU772_008330): transcription-repair coupling factor [K03723; EC 5.6.2.4]
* HU772_013445: ATP-dependent DNA helicase [K10844; EC 5.6.2.3]

This pathway is Nucleotide excision repair - Pseudomonas xantholysinigenes.
KEGG pathway pxn03420
Class: Genetic Information Processing > Replication and repair

Nucleotide excision repair (NER) is a mechanism to recognize and repair bulky DNA damage caused by compounds, environmental carcinogens, and exposure to UV-light. In humans hereditary defects in the NER pathway are linked to at least three diseases: xeroderma pigmentosum (XP), Cockayne syndrome (CS), and trichothiodystrophy (TTD). The repair of damaged DNA involves at least 30 polypeptides within two different sub-pathways of NER known as transcription-coupled repair (TCR-NER) and global genome repair (GGR-NER). TCR refers to the expedited repair of lesions located in the actively transcribed strand of genes by RNA polymerase II (RNAP II). In GGR-NER the first step of damage recognition involves XPC-hHR23B complex together with XPE complex (in prokaryotes, uvrAB complex). The following steps of GGR-NER and TCR-NER are similar.
